D-tagatose 6-phosphate degradation in Anaerococcus prevotii ACS-065-V-Col13

Class: Carbohydrate metabolism. Proteins placed by automatic annotation (unreviewed entries).

Sub-pathway: D-glyceraldehyde 3-phosphate and glycerone phosphate from D-tagatose 6-phosphate
Step 1 of 2: tagatose-6-phosphate kinase (EC 2.7.1.144). Genes: pfkB (HMPREF9290_0951, F0GTM8), HMPREF9290_0919 (F0GTR1), HMPREF9290_0898 (F0GXC3)
  D-tagatofuranose 6-phosphate + ATP = D-tagatofuranose 1,6-bisphosphate + ADP + H(+) [RHEA:12420]
Step 2 of 2: tagatose-bisphosphate aldolase (EC 4.1.2.40). Genes: lacD (HMPREF9290_0897, F0GXC2)
  D-tagatofuranose 1,6-bisphosphate = D-glyceraldehyde 3-phosphate + dihydroxyacetone phosphate [RHEA:22948]
